Streptomycin biosynthesis in Methanobacterium sp. MB1
Subsystem of KBase model GCF_000499765.1, a genome-scale metabolic model of Methanobacterium sp. MB1. It holds 6 reactions and 5 genes.
The model file names no subsystems; reactions are grouped by the subsystem or pathway that their identifiers have in BiGG, VMH, KEGG or MetaCyc, so a group may be only a fragment of its pathway.

1. dTTP:alpha-D-glucose-1-phosphate thymidylyltransferase, EC 2.7.7.24
   Glucose-1-phosphate + TTP <=> PPi + dTDPglucose  (cytosol)
   Genes: MBMB1_RS04040

2. dTDPglucose 4,6-hydro-lyase, EC 4.2.1.46
   dTDPglucose => H2O + dTDP-4-oxo-6-deoxy-D-glucose  (cytosol)
   Genes: MBMB1_RS01490

3. dTDP-4-dehydro-6-deoxy-D-glucose 3,5-epimerase, EC 5.1.3.13
   dTDP-4-oxo-6-deoxy-D-glucose <=> dTDP-4-oxo-L-rhamnose  (cytosol)
   Genes: MBMB1_RS01485

4. dTDP-6-deoxy-L-mannose:NADP+ 4-oxidoreductase, EC 1.1.1.133
   NADP + dTDP-rhamnose <=> NADPH + H+ + dTDP-4-oxo-L-rhamnose  (cytosol)
   Genes: MBMB1_RS04560

5. 1D-myo-Inositol 3-phosphate phosphohydrolase, EC 3.1.3.25
   H2O + Inositol 3-phosphate => Phosphate + L-Inositol  (cytosol)
   Genes: MBMB1_RS01730

6. myo-Inositol:NAD+ 2-oxidoreductase, EC 1.1.1.18
   NAD + L-Inositol => NADH + H+ + 2-Inosose  (cytosol)